GMP biosynthesis in Winogradskyella wandonensis

Class: Purine metabolism. Proteins placed by automatic annotation (unreviewed entries).

Sub-pathway: GMP from XMP (L-Gln route)
Step 1 of 1: GMP synthase (glutamine-hydrolyzing) (EC 6.3.5.2). Genes: guaA (DFQ05_0282, A0A4R1KUA3)
  XMP + L-glutamine + ATP + H2O = GMP + L-glutamate + AMP + diphosphate + 2 H(+) [RHEA:11680]
